# Nicotinate and nicotinamide metabolism - Macaca fascicularis (crab-eating macaque)
KEGG pathway mcf00760
Organism: Macaca fascicularis (crab-eating macaque) (Eukaryotes > Animals > Mammals > Primates)
Projected from a reference pathway through KEGG orthologs, so not all of it need apply to this organism.
Class: Metabolism > Metabolism of cofactors and vitamins

NAD biosynthesis, aspartate => quinolinate => NAD (module M00115, partly present)
Step 1: L-Aspartate => Iminoaspartate. L-Aspartate + NAD+ <=> Iminoaspartate + NADH + H+ (R07410, EC 1.4.1.21). Catalysed by aspartate dehydrogenase: ASPDH (102127481). Alternatively: L-Aspartate + NADP+ <=> Iminoaspartate + NADPH + H+ (R07407, EC 1.4.1.21). Catalysed by aspartate dehydrogenase: ASPDH.
Step 2: Iminoaspartate => Quinolinate. Reaction R04292. No gene is listed for this step.
Step 3: Quinolinate => Nicotinate D-ribonucleotide. Nicotinate D-ribonucleotide + Diphosphate + CO2 <=> Quinolinate + 5-Phospho-alpha-D-ribose 1-diphosphate (R03348, EC 2.4.2.19). Catalysed by nicotinate-nucleotide pyrophosphorylase (carboxylating): QPRT (102116236).
Step 4: Nicotinate D-ribonucleotide <=> Deamino-NAD+. ATP + Nicotinate D-ribonucleotide <=> Diphosphate + Deamino-NAD+ (R03005, EC 2.7.7.1, 2.7.7.18). Catalysed by nicotinamide mononucleotide adenylyltransferase: NMNAT3 (102114932), NMNAT2 (102117756), NMNAT1 (107126383).
Step 5: Deamino-NAD+ => NAD+. ATP + Deamino-NAD+ + L-Glutamine + H2O <=> AMP + Diphosphate + NAD+ + L-Glutamate (R00257, EC 6.3.5.1). Catalysed by NAD+ synthase (glutamine-hydrolysing): NADSYN1 (101926168).

Further reactions
Nicotinate D-ribonucleotide <=> Nicotinate. Nicotinate D-ribonucleotide + Diphosphate + ADP + Orthophosphate <=> Nicotinate + 5-Phospho-alpha-D-ribose 1-diphosphate + ATP + H2O + H+ (R01724, EC 6.3.4.21). Catalysed by nicotinate phosphoribosyltransferase: NAPRT (102121701).
Nicotinate D-ribonucleotide => Nicotinate D-ribonucleoside. Nicotinate D-ribonucleotide + H2O <=> Nicotinate D-ribonucleoside + Orthophosphate (R03346, EC 3.1.3.5). Catalysed by 5'-nucleotidase: NT5C1B (101925390), NT5C2 (101926720), NT5DC4 (102116523), NT5C1A (102132970), NT5M (102133345), NT5C (102144607); 5'-nucleotidase: NT5E (102114976).
Nicotinate D-ribonucleoside <=> Nicotinate. Nicotinate D-ribonucleoside + Orthophosphate <=> Nicotinate + alpha-D-Ribose 1-phosphate + H+ (R02295, EC 2.4.2.1). Catalysed by purine-nucleoside phosphorylase: 102130213, PNP (102146459).
Nicotinate D-ribonucleoside => Nicotinate D-ribonucleotide. Nicotinate D-ribonucleotide + ADP <=> Nicotinate D-ribonucleoside + ATP (R03347, EC 2.7.1.173). Catalysed by nicotinamide/nicotinate riboside kinase: NMRK1 (102117530), NMRK2 (102138463).
Deamino-NAD+ => Nicotinate D-ribonucleotide. Deamino-NAD+ + H2O <=> AMP + Nicotinate D-ribonucleotide (R03004, EC 3.6.1.22, 3.6.1.9). Catalysed by ectonucleotide pyrophosphatase/phosphodiesterase family member 1/3: ENPP3 (102132755), ENPP1 (102133778); NAD+ diphosphatase: NUDT12 (101867001), NUDT13 (102128249).
NAD+ => Nicotinamide. NAD+ + H2O <=> Nicotinamide + ADP-ribose (R00102, EC 3.2.2.6). Catalysed by ADP-ribosyl cyclase 1: CD38 (102126394); ADP-ribosyl cyclase 2: BST1 (101926698); NAD(+) hydrolase SARM1: SARM1 (102129640).
Nicotinamide => 1-Methylnicotinamide. S-Adenosyl-L-methionine + Nicotinamide + H+ <=> S-Adenosyl-L-homocysteine + 1-Methylnicotinamide (R01269, EC 2.1.1.1). Catalysed by nicotinamide N-methyltransferase: NNMT (135967123).
1-Methylnicotinamide => N1-Methyl-4-pyridone-5-carboxamide. 1-Methylnicotinamide + Oxygen + H2O <=> N1-Methyl-4-pyridone-5-carboxamide + Hydrogen peroxide + H+ (R04085, EC 1.2.3.1). Catalysed by aldehyde oxidase: AOX1 (102131116), AOX2 (102134468), AOX4 (102134825).
1-Methylnicotinamide => N1-Methyl-2-pyridone-5-carboxamide. 1-Methylnicotinamide + Oxygen + H2O <=> N1-Methyl-2-pyridone-5-carboxamide + Hydrogen peroxide + H+ (R08408, EC 1.2.3.1). Catalysed by aldehyde oxidase: AOX1, AOX2, AOX4.
NAD+ => Nicotinamide D-ribonucleotide. NAD+ + H2O <=> AMP + Nicotinamide D-ribonucleotide (R00103, EC 3.6.1.22, 3.6.1.9). Catalysed by ectonucleotide pyrophosphatase/phosphodiesterase family member 1/3: ENPP3, ENPP1; NAD+ diphosphatase: NUDT12, NUDT13.
Nicotinamide D-ribonucleotide <=> NAD+. ATP + Nicotinamide D-ribonucleotide <=> Diphosphate + NAD+ (R00137, EC 2.7.7.1, 2.7.7.18). Catalysed by nicotinamide mononucleotide adenylyltransferase: NMNAT3, NMNAT2, NMNAT1.
NAD+ => NADP+. ATP + NAD+ <=> ADP + NADP+ (R00104, EC 2.7.1.23). Catalysed by NAD+ kinase: NADK (101867128), NADK2 (102116659).
NADP+ => Nicotinamide. NADP+ + Nicotinate <=> Nicotinamide + Nicotinic acid adenine dinucleotide phosphate (R00119, EC 2.4.99.20). Catalysed by ADP-ribosyl cyclase 1: CD38; ADP-ribosyl cyclase 2: BST1.
NAD+ => Nicotinamide. NAD+ + Histone N6-acetyl-L-lysine + H2O <=> Nicotinamide + Histone-L-lysine + O-Acetyl-ADP-ribose + H+ (R10633, EC 2.3.1.286). Catalysed by NAD-dependent protein deacetylase sirtuin 1: SIRT1 (102134009); NAD-dependent protein deacetylase sirtuin 2: SIRT2 (101865690); NAD-dependent protein deacetylase sirtuin 3: SIRT3 (102142238); NAD-dependent protein deacetylase/lipoamidase sirtuin 4: SIRT4 (102138867); NAD-dependent protein deacetylase sirtuin 5: SIRT5 (102138500); NAD-dependent protein deacetylase sirtuin 6: SIRT6 (102141535); NAD-dependent protein deacetylase sirtuin 7: SIRT7 (102141105).
NAD+ => Nicotinamide. NAD+ + Protein N6-acetyl-L-lysine + H2O <=> Nicotinamide + Protein lysine + O-Acetyl-ADP-ribose + H+ (R10634, EC 2.3.1.286). Catalysed by NAD-dependent protein deacetylase sirtuin 1: SIRT1; NAD-dependent protein deacetylase sirtuin 2: SIRT2; NAD-dependent protein deacetylase sirtuin 3: SIRT3; NAD-dependent protein deacetylase/lipoamidase sirtuin 4: SIRT4; NAD-dependent protein deacetylase sirtuin 5: SIRT5; NAD-dependent protein deacetylase sirtuin 6: SIRT6; NAD-dependent protein deacetylase sirtuin 7: SIRT7.
NAD+ <=> NADP+. NADPH + NAD+ + H+ <=> NADP+ + NADH + H+ (R13176, EC 7.1.1.1). Catalysed by proton-translocating NAD(P)+ transhydrogenase: NNT (102140667).
Nicotinamide D-ribonucleotide <=> Nicotinamide. Nicotinamide D-ribonucleotide + Diphosphate <=> Nicotinamide + 5-Phospho-alpha-D-ribose 1-diphosphate (R01271, EC 2.4.2.12). Catalysed by nicotinamide phosphoribosyltransferase: NAMPT (102144763).
Nicotinamide D-ribonucleotide => Nicotinamide-beta-riboside. Nicotinamide D-ribonucleotide + H2O <=> Nicotinamide-beta-riboside + Orthophosphate (R02323, EC 3.1.3.5). Catalysed by 5'-nucleotidase: NT5C1B, NT5C2, NT5DC4, NT5C1A, NT5M, NT5C; 5'-nucleotidase: NT5E.
Nicotinamide-beta-riboside <=> Nicotinamide. Nicotinamide-beta-riboside + Orthophosphate <=> Nicotinamide + alpha-D-Ribose 1-phosphate (R02294, EC 2.4.2.1). Catalysed by purine-nucleoside phosphorylase: 102130213, PNP.
Nicotinamide-beta-riboside => Nicotinamide D-ribonucleotide. ATP + Nicotinamide-beta-riboside <=> ADP + Nicotinamide D-ribonucleotide (R02324, EC 2.7.1.22). Catalysed by nicotinamide/nicotinate riboside kinase: NMRK1, NMRK2.

Modules complete in this genome
NAD biosynthesis, tryptophan => quinolinate => NAD (M00912)
